One subsystem of AGORA2 Hafnia paralvei FDAARGOS 158, a genome-scale metabolic model of Hafnia paralvei FDAARGOS 158, version 2.01: 23 reactions and 18 genes.
Reactions are grouped by the subsystem they have in other AGORA2 strains.

1. Carbamoyl-Phosphate Synthase (Glutamine-Hydrolysing), EC 6.3.5.5
   2 ATP + L-glutamine + H2O + Bicarbonate => 2 ADP + Carbamoyl phosphate + L-glutamate + 2 H+ + phosphate  (cytoplasm)
   Genes: Hafnia_paralvei_FDAARGOS_158__.RAST.CDS.1638 and Hafnia_paralvei_FDAARGOS_158__.RAST.CDS.1639

2. aspartate carbamoyltransferase, EC 2.1.3.2
   L-aspartate + Carbamoyl phosphate => N-Carbamoyl-L-aspartate + H+ + phosphate  (cytoplasm)
   Genes: Hafnia_paralvei_FDAARGOS_158__.RAST.CDS.1371 or Hafnia_paralvei_FDAARGOS_158__.RAST.CDS.1372

3. Dihydroorotase, EC 3.5.2.3
   (S)-dihydroorotate + H2O <=> N-Carbamoyl-L-aspartate + H+  (cytoplasm)
   Genes: Hafnia_paralvei_FDAARGOS_158__.RAST.CDS.2676

4. CTP Synthase (Glutamine), EC 6.3.4.2
   ATP + L-glutamine + H2O + UTP => ADP + CTP + L-glutamate + 2 H+ + phosphate  (cytoplasm)
   Genes: Hafnia_paralvei_FDAARGOS_158__.RAST.CDS.4024

5. dihydoorotic acid dehydrogenase (quinone8), EC 1.3.5.2
   (S)-dihydroorotate + Ubiquinone-8 => Orotate + Ubiquinol-8  (cytoplasm)
   Genes: Hafnia_paralvei_FDAARGOS_158__.RAST.CDS.3544

6. Orotidine-5-phosphate pyrophosphate phosphoribosyltransferase, EC 2.4.2.10
   Orotate + 5-Phospho-alpha-D-ribose 1-diphosphate => Orotidine 5-phosphate + Diphosphate  (cytoplasm)
   Genes: Hafnia_paralvei_FDAARGOS_158__.RAST.CDS.875

7. Orotidine-5-Phosphate Decarboxylase, EC 4.1.1.23
   H+ + Orotidine 5-phosphate => CO2 + UMP  (cytoplasm)
   Genes: Hafnia_paralvei_FDAARGOS_158__.RAST.CDS.2701

8. dihydroorotic acid (menaquinone-8), EC 1.3.5.2
   (S)-dihydroorotate + Menaquinone 8 => Menaquinol 8 + Orotate  (cytoplasm)
   Genes: Hafnia_paralvei_FDAARGOS_158__.RAST.CDS.3544

9. Uridine Kinase (ATP:Uridine), EC 2.7.1.213, 2.7.1.48
   ATP + Uridine => ADP + H+ + UMP  (cytoplasm)
   Genes: Hafnia_paralvei_FDAARGOS_158__.RAST.CDS.2522

10. cytidine kinase (dCTP:Cytidine), EC 2.7.1.48
   Cytidine + dCTP => CMP + dCDP + H+  (cytoplasm)
   Genes: Hafnia_paralvei_FDAARGOS_158__.RAST.CDS.2522

11. cytidine kinase (dUTP:Cytidine), EC 2.7.1.48
   Cytidine + dUTP => CMP + dUDP + H+  (cytoplasm)
   Genes: Hafnia_paralvei_FDAARGOS_158__.RAST.CDS.2522

12. cytidine kinase (dATP:Cytidine), EC 2.7.1.48
   Cytidine + dATP => CMP + dADP + H+  (cytoplasm)
   Genes: Hafnia_paralvei_FDAARGOS_158__.RAST.CDS.2522

13. cytidine kinase (dGTP:Cytidine), EC 2.7.1.48
   Cytidine + dGTP => CMP + dGDP + H+  (cytoplasm)
   Genes: Hafnia_paralvei_FDAARGOS_158__.RAST.CDS.2522

14. cytidine kinase (dTTP:Cytidine), EC 2.7.1.48
   Cytidine + dTTP => CMP + dTDP + H+  (cytoplasm)
   Genes: Hafnia_paralvei_FDAARGOS_158__.RAST.CDS.2522

15. uridine kinase (GTP:Uridine), EC 2.7.1.48
   GTP + Uridine => GDP + H+ + UMP  (cytoplasm)
   Genes: Hafnia_paralvei_FDAARGOS_158__.RAST.CDS.2522

16. uridine kinase (ITP:Uridine), EC 2.7.1.48
   ITP(3-) + Uridine => H+ + IDP(3-) + UMP  (cytoplasm)
   Genes: Hafnia_paralvei_FDAARGOS_158__.RAST.CDS.2522

17. uridine kinase (UTP:Uridine), EC 2.7.1.48
   Uridine + UTP => H+ + UDP + UMP  (cytoplasm)
   Genes: Hafnia_paralvei_FDAARGOS_158__.RAST.CDS.2522

18. uridine kinase (dCTP:Uridine), EC 2.7.1.48
   dCTP + Uridine => dCDP + H+ + UMP  (cytoplasm)
   Genes: Hafnia_paralvei_FDAARGOS_158__.RAST.CDS.2522

19. uridine kinase (dUTP:Uridine), EC 2.7.1.48
   dUTP + Uridine => dUDP + H+ + UMP  (cytoplasm)
   Genes: Hafnia_paralvei_FDAARGOS_158__.RAST.CDS.2522

20. uridine kinase (dATP:Uridine), EC 2.7.1.48
   dATP + Uridine => dADP + H+ + UMP  (cytoplasm)
   Genes: Hafnia_paralvei_FDAARGOS_158__.RAST.CDS.2522

21. uridine kinase (dGTP:Uridine), EC 2.7.1.48
   dGTP + Uridine => dGDP + H+ + UMP  (cytoplasm)
   Genes: Hafnia_paralvei_FDAARGOS_158__.RAST.CDS.2522

22. uridine kinase (dTTP:Uridine), EC 2.7.1.48
   dTTP + Uridine => dTDP + H+ + UMP  (cytoplasm)
   Genes: Hafnia_paralvei_FDAARGOS_158__.RAST.CDS.2522

23. yUMP synthetase, EC 4.2.1.70
   alpha-D-Ribose 5-phosphate + uracil <=> H2O + Pseudouridine 5-phosphate  (cytoplasm)
   Genes: (Hafnia_paralvei_FDAARGOS_158__.RAST.CDS.406 and Hafnia_paralvei_FDAARGOS_158__.RAST.CDS.2302) or (Hafnia_paralvei_FDAARGOS_158__.RAST.CDS.3211 and Hafnia_paralvei_FDAARGOS_158__.RAST.CDS.2681 and Hafnia_paralvei_FDAARGOS_158__.RAST.CDS.116 and Hafnia_paralvei_FDAARGOS_158__.RAST.CDS.2492 and Hafnia_paralvei_FDAARGOS_158__.RAST.CDS.1668 and Hafnia_paralvei_FDAARGOS_158__.RAST.CDS.2879)

Genes: Hafnia_paralvei_FDAARGOS_158__.RAST.CDS.1371, Hafnia_paralvei_FDAARGOS_158__.RAST.CDS.1372, Hafnia_paralvei_FDAARGOS_158__.RAST.CDS.1638, Hafnia_paralvei_FDAARGOS_158__.RAST.CDS.1639, Hafnia_paralvei_FDAARGOS_158__.RAST.CDS.4024, Hafnia_paralvei_FDAARGOS_158__.RAST.CDS.3544, Hafnia_paralvei_FDAARGOS_158__.RAST.CDS.2676, Hafnia_paralvei_FDAARGOS_158__.RAST.CDS.2701, Hafnia_paralvei_FDAARGOS_158__.RAST.CDS.875, Hafnia_paralvei_FDAARGOS_158__.RAST.CDS.2522, Hafnia_paralvei_FDAARGOS_158__.RAST.CDS.406, Hafnia_paralvei_FDAARGOS_158__.RAST.CDS.2302, Hafnia_paralvei_FDAARGOS_158__.RAST.CDS.3211, Hafnia_paralvei_FDAARGOS_158__.RAST.CDS.2681, Hafnia_paralvei_FDAARGOS_158__.RAST.CDS.116, Hafnia_paralvei_FDAARGOS_158__.RAST.CDS.2492, Hafnia_paralvei_FDAARGOS_158__.RAST.CDS.1668, Hafnia_paralvei_FDAARGOS_158__.RAST.CDS.2879

Subsystem: Pyrimidine synthesis